Target: PPP3CC
Organism: Homo sapiens
Evidence: text mining, prediction, high-throughput screens or automatic expansion of pathway diagrams; not curated as such by hand
Identifier: P48454
Protein name: Serine/threonine-protein phosphatase 2B catalytic subunit gamma isoform

Text-mined or predicted regulation:
1. Transcription factors without a cited paper, each regulates transcription of PPP3CC: CEBPA [HOCOMOCO, PAZAR, DoRothEA confidence C]; E2F4, FOS, GATA2, GATA3, RUNX1, TAL1, TFAP2C [PAZAR, DoRothEA confidence D]; E2F6 [ENCODE-proximal]; KMT2A, MEF2C, TCF7, TFDP1, ZNF207 [ReMap, DoRothEA confidence D]